Organism: Parenemella sanctibonifatiensis. Proteins placed by automatic annotation (unreviewed entries).

Member: glucosamine-1-phosphate N-acetyltransferase (EC 2.3.1.157); UDP-N-acetylglucosamine diphosphorylase (EC 2.7.7.23). Genes: glmU (CGZ91_02295, A0A255EMK9)
  alpha-D-glucosamine 1-phosphate + acetyl-CoA = N-acetyl-alpha-D-glucosamine 1-phosphate + CoA + H(+) [RHEA:13725]
  N-acetyl-alpha-D-glucosamine 1-phosphate + UTP + H(+) = UDP-N-acetyl-alpha-D-glucosamine + diphosphate [RHEA:13509]

Pathway: LPS lipid A biosynthesis (bacterial outer membrane biogenesis) in Parenemella sanctibonifatiensis.
